Organism: Pinus taeda

Inferred computationally, by protein orthology, from the curated rice pathway; names of forms and residue numbers follow that pathway's proteins.

Steps (the source gives no order):

Reaction 1: Conversion of L-Cys to L-Ala
Equation: a protein L-cysteine + L-Cys → L-Ala + a protein-S-sulfanylcysteine
Location: mitochondrial matrix
Catalyst: Homologues of Cysteine desulfurase, cysteine desulfurase activity (EC 2.8.1.7)
Where:
  L-Cys = L-cysteine zwitterion
  L-Ala = L-alanine zwitterion
  Homologues of Cysteine desulfurase = any of PITA_000016386-RA, PITA_000020386-RA

Reaction 2: protein L-cysteine+ free L-cysteine->protein-S-sulfanylcysteine+L-alanine plastidic
Equation: a protein L-cysteine + L-Cys → a protein-S-sulfanylcysteine + L-Ala
Location: plastid stroma
Catalyst: Homologues of Cysteine desulfurase (LOC_OS12G18900.1), cysteine desulfurase activity (EC 2.8.1.7)
Where:
  Homologues of Cysteine desulfurase (LOC_OS12G18900.1) = any of PITA_000047841-RA, PITA_000073451-RA, PITA_000029684-RA

Members (5): PITA_000016386-RA, PITA_000020386-RA, PITA_000029684-RA, PITA_000047841-RA, PITA_000073451-RA

Pathway: Alanine biosynthesis III
Plant Reactome R-PTA-1119319; GO: alanine biosynthetic process (GO:0006523)

Parent pathway: Amino acid biosynthesis